Pathway: Integrated stress response (ISR) signaling pathway - Girardinichthys multiradiatus (darkedged splitfin)
KEGG pathway gmu04156
Organism: Girardinichthys multiradiatus (darkedged splitfin) (Eukaryotes > Animals > Fishes > other Teleostei)
The steps and any description are KEGG's general ones. This genome's genes are matched to them by orthology.
Class: Cellular Processes > Cell growth and death

Genes:
eif2s1b (124881543): eukaryotic translation initiation factor 2 subunit 1b [K03237]
eif2s2 (124868231): translation initiation factor 2 subunit 2 [K03238]
eif2b1 (124872439): translation initiation factor eIF-2B subunit alpha [K03239]
eif2b5 (124870501): translation initiation factor eIF-2B subunit epsilon [K03240]
eif2b3 (124870266): translation initiation factor eIF-2B subunit gamma [K03241]
eif2s3 (124858157): translation initiation factor 2 subunit 3 [K03242]
eif2b4 (124881555): translation initiation factor eIF-2B subunit delta [K03680]
eif2b2 (124882153): translation initiation factor eIF-2B subunit beta [K03754]
hspa9 (124860162): stress-70 protein, mitochondrial [K04043]
hspd1 (124871442): 60 kDa heat shock protein, mitochondrial [K04077; EC 5.6.1.7]
hsp90ab1 (124881972): heat shock protein HSP 90-beta [K04079]
hsp90aa1.2 (124882148): heat shock protein 90, alpha (cytosolic), class A member 1, tandem duplicate 2 [K04079]
hsp90aa1.1 (124882308): heat shock protein HSP 90-alpha 1 [K04079]
124863824: cyclic AMP-dependent transcription factor ATF-4-like [K04374]
atf4a (124869150): cyclic AMP-dependent transcription factor ATF-4 [K04374]
ddit3 (124856910): DNA damage-inducible transcript 3 protein [K04452]
124872613: tumor necrosis factor receptor superfamily member 10A/B [K04722]
hdr (124877166): tumor necrosis factor receptor superfamily member 10A/B [K04722]
124855846: serine/threonine-protein phosphatase PP1-beta catalytic subunit-like [K06269; EC 3.1.3.16]
124862833: serine/threonine-protein phosphatase alpha-2 isoform-like [K06269; EC 3.1.3.16]
124864323: serine/threonine-protein phosphatase alpha-2 isoform-like [K06269; EC 3.1.3.16]
124875557: serine/threonine-protein phosphatase alpha-2 isoform-like [K06269; EC 3.1.3.16]
ppp1cc (124877642): serine/threonine-protein phosphatase PP1-gamma catalytic subunit A [K06269; EC 3.1.3.16]
124880276: serine/threonine-protein phosphatase PP1-beta catalytic subunit [K06269; EC 3.1.3.16]
mtor (124867337): serine/threonine-protein kinase mTOR [K07203; EC 2.7.11.1]
rptor (124868207): regulatory-associated protein of mTOR isoform X1 [K07204]
124855454: glutathione-specific gamma-glutamylcyclotransferase 1-like isoform X1 [K07232; EC 4.3.2.7]
chac2 (124875335): putative glutathione-specific gamma-glutamylcyclotransferase 2 isoform X1 [K07232; EC 4.3.2.7]
chac1 (124881605): glutathione-specific gamma-glutamylcyclotransferase 1 [K07232; EC 4.3.2.7]
mlst8 (124875068): target of rapamycin complex subunit lst8 isoform X1 [K08266]
124858775: DNA-damage-inducible transcript 4 [K08270]
ddit4 (124875373): DNA-damage-inducible transcript 4 [K08270]
zgc:92606 (124865646): gamma-aminobutyric acid receptor-associated protein-like 1 [K08341]
124866701: gamma-aminobutyric acid receptor-associated protein-like 2 [K08341]
gabarapa (124881354): GABA(A) receptor-associated protein a [K08341]
gabarapl2 (124884058): gamma-aminobutyric acid receptor-associated protein-like 2 [K08341]
lonp1 (124873999): lon protease homolog, mitochondrial isoform X1 [K08675; EC 3.4.21.53]
eif2ak3 (124855572): eukaryotic translation initiation factor 2-alpha kinase 3 isoform X1 [K08860; EC 2.7.11.1]
atf5b (124884576): activating transcription factor 5 [K09044]
hspa5 (124872692): endoplasmic reticulum chaperone BiP [K09490; EC 5.6.1.10]
telo2 (124875693): telomere length regulation protein TEL2 homolog [K11137]
124863471: uncharacterized protein LOC124863471 [K16184]
124864830: uncharacterized protein LOC124864830 [K16184]
eif2ak1 (124875612): eukaryotic translation initiation factor 2-alpha kinase 1 isoform X1 [K16194; EC 2.7.11.1]
124858844: interferon-induced, double-stranded RNA-activated protein kinase-like isoform X1 [K16195; EC 2.7.11.1]
eif2ak4 (124884861): eIF-2-alpha kinase GCN2 isoform X1 [K16196; EC 2.7.11.1]
ppp1r15b (124855498): protein phosphatase 1 regulatory subunit 15B [K17558]
ppp1r15b (124856833): protein phosphatase 1 regulatory subunit 15B [K17558]
124856702: tribbles homolog 2-like [K19518]
grb10b (124865640): growth factor receptor-bound protein 10 isoform X1 [K20064]
124879994: growth factor receptor-bound protein 10-like isoform X1 [K20064]
si:dkeyp-97e7.9 (124856548): DEP domain-containing mTOR-interacting protein [K20402]
deptor (124865639): DEP domain-containing mTOR-interacting protein [K20402]
tti1 (124872144): TELO2-interacting protein 1 homolog [K20403]
fgf21 (124874935): fibroblast growth factor 21 [K22429]
chchd2 (124884142): coiled-coil-helix-coiled-coil-helix domain-containing protein 2 [K22758]
oma1 (124873293): metalloendopeptidase OMA1, mitochondrial [K23010; EC 3.4.24.-]
